Peptide metabolism in Bacteroides barnesiae DSM 18169 JCM 13652
Subsystem of AGORA2 Bacteroides barnesiae DSM 18169 JCM 13652, a genome-scale metabolic model of Bacteroides barnesiae DSM 18169 JCM 13652, version 2.01. It holds 18 reactions and 3 genes.

1. Hydrolysis of L-alanyl-L-aspartate, EC 3.4.11.23
   L-alanyl-L-aspartate + Water <-> L-alanine + L-aspartate  (cytosol)
   Genes: (map [C510_RS0109145] or map [C510_RS0113350]) or (C510_RS0102630 or C510_RS0110130)

2. Hydrolysis of L-alanyl-L-glutamine, EC 3.4.11.23
   L-alanyl-L-glutamine + Water <-> L-alanine + L-glutamine  (cytosol)
   Genes: (map [C510_RS0109145] or map [C510_RS0113350]) or (C510_RS0110130 or C510_RS0102630)

3. Hydrolysis of L-alanyl-L-glutamate, EC 3.4.11.23
   L-alanyl-L-glutamate + Water <-> L-alanine + L-glutamate  (cytosol)
   Genes: (map [C510_RS0109145] or map [C510_RS0113350]) or (C510_RS0110130 or C510_RS0102630)

4. Hydrolysis of L-alanylglycine, EC 3.4.11.23
   L-alanylglycine + Water <-> L-alanine + Glycine  (cytosol)
   Genes: (map [C510_RS0113350] or map [C510_RS0109145]) or (C510_RS0110130 or C510_RS0102630)

5. Hydrolysis of L-alanyl-L-histidine, EC 3.4.11.23
   L-alanyl-L-histidine + Water <-> L-alanine + L-histidine  (cytosol)
   Genes: (map [C510_RS0109145] or map [C510_RS0113350]) or (C510_RS0102630 or C510_RS0110130)

6. Hydrolysis of L-alanyl-L-leucine, EC 3.4.11.23
   L-alanyl-L-leucine + Water <-> L-alanine + L-leucine  (cytosol)
   Genes: (map [C510_RS0113350] or map [C510_RS0109145]) or (C510_RS0110130 or C510_RS0102630)

7. Hydrolysis of L-alanyl-L-threonine, EC 3.4.11.23
   L-alanyl-L-threonine + Water <-> L-alanine + L-threonine  (cytosol)
   Genes: (map [C510_RS0109145] or map [C510_RS0113350]) or (C510_RS0102630 or C510_RS0110130)

8. Hydrolysis of L-methionyl-L-alanine, EC 3.4.11.23
   Water + L-methionyl-L-alanine <-> L-alanine + L-methionine  (cytosol)
   Genes: (map [C510_RS0109145] or map [C510_RS0113350]) or (C510_RS0102630 or C510_RS0110130)

9. Hydrolysis of Glycyl-L-methionine, EC 3.4.11.23
   Glycyl-L-methionine + Water <-> Glycine + L-methionine  (cytosol)
   Genes: (map [C510_RS0113350] or map [C510_RS0109145]) or (C510_RS0110130 or C510_RS0102630)

10. Hydrolysis of Glycyl-L-asparagine, EC 3.4.11.23
   Glycyl-L-asparagine + Water <-> L-asparagine + Glycine  (cytosol)
   Genes: (map [C510_RS0109145] or map [C510_RS0113350]) or (C510_RS0102630 or C510_RS0110130)

11. Hydrolysis of Glycyl-L-aspartate, EC 3.4.11.23
   Glycyl-L-aspartate + Water <-> L-aspartate + Glycine  (cytosol)
   Genes: (map [C510_RS0109145] or map [C510_RS0113350]) or (C510_RS0110130 or C510_RS0102630)

12. Hydrolysis of Glycyl-L-glutamine, EC 3.4.11.23
   Glycyl-L-glutamine + Water <-> L-glutamine + Glycine  (cytosol)
   Genes: (map [C510_RS0113350] or map [C510_RS0109145]) or (C510_RS0102630 or C510_RS0110130)

13. Hydrolysis of Glycyl-L-glutamate, EC 3.4.11.23
   Glycyl-L-glutamate + Water <-> L-glutamate + Glycine  (cytosol)
   Genes: (map [C510_RS0109145] or map [C510_RS0113350]) or (C510_RS0110130 or C510_RS0102630)

14. Hydrolysis of Glycylleucine, EC 3.4.11.2
   Glycylleucine + Water <-> Glycine + L-leucine  (cytosol)
   Genes: (map [C510_RS0109145] or map [C510_RS0113350]) or (C510_RS0102630 or C510_RS0110130)

15. Hydrolysis of Glycylphenylalanine, EC 3.4.11.2
   Glycylphenylalanine + Water <-> Glycine + L-phenylalanine  (cytosol)
   Genes: (map [C510_RS0113350] or map [C510_RS0109145]) or (C510_RS0110130 or C510_RS0102630)

16. Hydrolysis of Prolylglycine, EC 3.4.13.18
   Glycylproline + Water <-> Glycine + L-proline  (cytosol)
   Genes: (map [C510_RS0109145] or map [C510_RS0113350]) or (C510_RS0102630 or C510_RS0110130)

17. Hydrolysis of Glycyl-L-tyrosine, EC 3.4.11.23
   Glycyl-L-tyrosine + Water <-> Glycine + L-tyrosine  (cytosol)
   Genes: (map [C510_RS0109145] or map [C510_RS0113350]) or (C510_RS0102630 or C510_RS0110130)

18. Gly-Cys aminopeptidase
   Gly-Cys + Water -> L-cysteine + Glycine  (cytosol)
   Genes: (map [C510_RS0113350] or map [C510_RS0109145]) or (C510_RS0110130 or C510_RS0102630)

Genes: map, C510_RS0102630, C510_RS0110130